One subsystem of Photobacterium_phosphoreum_S22_bc18__testmultiplegenomes.RAST.fbamodel (TheMEMOLab/SalmonMicrobialGenomeAtlas_SMGA), a genome-scale metabolic model of Photobacterium phosphoreum: 150 reactions and 230 genes (part 1 of 2).
The model file names no subsystems; reactions are grouped by the subsystem or pathway that their identifiers have in BiGG, VMH, KEGG or MetaCyc, so a group may be only a fragment of its pathway.

reaction | equation | compartment | EC | gene rule | PMID
Transport of dicarboxylates extracellular | H+ [extracellular_0] + Fumarate [extracellular_0] ⇌ H+ [cytosol_0] + Fumarate [cytosol_0] | several | 2.A.56.-.- | Photobacterium_phosphoreum_S22_bc18__testmultiplegenomes.RAST.CDS.1622 or Photobacterium_phosphoreum_S22_bc18__testmultiplegenomes.RAST.CDS.2783 | -
hydrogenase (ubiquinone-8: 2 protons) (periplasm) | 2 H+ [cytosol_0] + H2 [cytosol_0] + Ubiquinone-8 [cytosol_0] → 2 H+ [extracellular_0] + Ubiquinol-8 [cytosol_0] | several | 1.18.99.1 | Photobacterium_phosphoreum_S22_bc18__testmultiplegenomes.RAST.CDS.4052 and Photobacterium_phosphoreum_S22_bc18__testmultiplegenomes.RAST.CDS.4053 and Photobacterium_phosphoreum_S22_bc18__testmultiplegenomes.RAST.CDS.4054 and (Photobacterium_phosphoreum_S22_bc18__testmultiplegenomes.RAST.CDS.350 or Photobacterium_phosphoreum_S22_bc18__testmultiplegenomes.RAST.CDS.509) and Photobacterium_phosphoreum_S22_bc18__testmultiplegenomes.RAST.CDS.4051 | -
NAD(P) transhydrogenase (periplasm) | NADH [cytosol_0] + NADP [cytosol_0] + 2 H+ [extracellular_0] → NAD [cytosol_0] + NADPH [cytosol_0] + 2 H+ [cytosol_0] | several | 1.6.1.1 | Photobacterium_phosphoreum_S22_bc18__testmultiplegenomes.RAST.CDS.3723 or Photobacterium_phosphoreum_S22_bc18__testmultiplegenomes.RAST.CDS.3722 or Photobacterium_phosphoreum_S22_bc18__testmultiplegenomes.RAST.CDS.3723 or Photobacterium_phosphoreum_S22_bc18__testmultiplegenomes.RAST.CDS.2728 | -
Ammonia transport via diffusion | NH3 [extracellular_0] ⇌ NH3 [cytosol_0] | several | - | Photobacterium_phosphoreum_S22_bc18__testmultiplegenomes.RAST.CDS.2195 | -
phosphate transporting ATPase | H2O [cytosol_0] + ATP [cytosol_0] + Phosphate [extracellular_0] → ADP [cytosol_0] + 2 Phosphate [cytosol_0] + H+ [cytosol_0] | several | 3.6.3.27, 3.A.1.7.-, 7.3.2.1 | (Photobacterium_phosphoreum_S22_bc18__testmultiplegenomes.RAST.CDS.157 or Photobacterium_phosphoreum_S22_bc18__testmultiplegenomes.RAST.CDS.3747 or Photobacterium_phosphoreum_S22_bc18__testmultiplegenomes.RAST.CDS.1496) or (Photobacterium_phosphoreum_S22_bc18__testmultiplegenomes.RAST.CDS.162 or Photobacterium_phosphoreum_S22_bc18__testmultiplegenomes.RAST.CDS.1497) or (Photobacterium_phosphoreum_S22_bc18__testmultiplegenomes.RAST.CDS.164 or Photobacterium_phosphoreum_S22_bc18__testmultiplegenomes.RAST.CDS.1499) or (Photobacterium_phosphoreum_S22_bc18__testmultiplegenomes.RAST.CDS.163 or Photobacterium_phosphoreum_S22_bc18__testmultiplegenomes.RAST.CDS.1498) | -
acetate reversible transport via proton symport | Acetate [extracellular_0] + H+ [extracellular_0] ⇌ Acetate [cytosol_0] + H+ [cytosol_0] | several | 2.A.1.13.- | Photobacterium_phosphoreum_S22_bc18__testmultiplegenomes.RAST.CDS.621 | -
NADH dehydrogenase (ubiquinone-8 & 3.5 protons) | NADH [cytosol_0] + 4.5 H+ [cytosol_0] + Ubiquinone-8 [cytosol_0] → NAD [cytosol_0] + 3.5 H+ [extracellular_0] + Ubiquinol-8 [cytosol_0] | several | 1.6.5.3 | Photobacterium_phosphoreum_S22_bc18__testmultiplegenomes.RAST.CDS.3371 and Photobacterium_phosphoreum_S22_bc18__testmultiplegenomes.RAST.CDS.3364 and Photobacterium_phosphoreum_S22_bc18__testmultiplegenomes.RAST.CDS.3368 and Photobacterium_phosphoreum_S22_bc18__testmultiplegenomes.RAST.CDS.3367 and Photobacterium_phosphoreum_S22_bc18__testmultiplegenomes.RAST.CDS.3373 and Photobacterium_phosphoreum_S22_bc18__testmultiplegenomes.RAST.CDS.3363 and Photobacterium_phosphoreum_S22_bc18__testmultiplegenomes.RAST.CDS.3366 and Photobacterium_phosphoreum_S22_bc18__testmultiplegenomes.RAST.CDS.3369 and Photobacterium_phosphoreum_S22_bc18__testmultiplegenomes.RAST.CDS.3370 and Photobacterium_phosphoreum_S22_bc18__testmultiplegenomes.RAST.CDS.3374 and Photobacterium_phosphoreum_S22_bc18__testmultiplegenomes.RAST.CDS.3364 and Photobacterium_phosphoreum_S22_bc18__testmultiplegenomes.RAST.CDS.3365 and Photobacterium_phosphoreum_S22_bc18__testmultiplegenomes.RAST.CDS.3362 and Photobacterium_phosphoreum_S22_bc18__testmultiplegenomes.RAST.CDS.3372 | -
L-lactate reversible transport via proton symport | H+ [extracellular_0] + L-Lactate [extracellular_0] ⇌ H+ [cytosol_0] + L-Lactate [cytosol_0] | several | - | Photobacterium_phosphoreum_S22_bc18__testmultiplegenomes.RAST.CDS.695 | -
Inorganic phosphate transporter | Phosphate [cytosol_0] + H+ [cytosol_0] → Phosphate [extracellular_0] + H+ [extracellular_0] | several | 2.A.20.-.- | Photobacterium_phosphoreum_S22_bc18__testmultiplegenomes.RAST.CDS.2964 | -
Nitrate reductase (Menaquinol-8) (periplasm) | 2 H+ [cytosol_0] + Nitrate [cytosol_0] + Menaquinol 8 [cytosol_0] → H2O [cytosol_0] + 2 H+ [extracellular_0] + Nitrite [cytosol_0] + Menaquinone 8 [cytosol_0] | several | - | Photobacterium_phosphoreum_S22_bc18__testmultiplegenomes.RAST.CDS.381 or (Photobacterium_phosphoreum_S22_bc18__testmultiplegenomes.RAST.CDS.384 or Photobacterium_phosphoreum_S22_bc18__testmultiplegenomes.RAST.CDS.1433) | -
Nitrate reductase (Ubiquinol-8) (periplasm) | 2 H+ [cytosol_0] + Nitrate [cytosol_0] + Ubiquinol-8 [cytosol_0] → H2O [cytosol_0] + 2 H+ [extracellular_0] + Nitrite [cytosol_0] + Ubiquinone-8 [cytosol_0] | several | 1.7.99.4 | (Photobacterium_phosphoreum_S22_bc18__testmultiplegenomes.RAST.CDS.271 and Photobacterium_phosphoreum_S22_bc18__testmultiplegenomes.RAST.CDS.272) or Photobacterium_phosphoreum_S22_bc18__testmultiplegenomes.RAST.CDS.381 | -
Transport of a ketoglutarate extracellular | 2-Oxoglutarate [extracellular_0] + H+ [extracellular_0] ⇌ 2-Oxoglutarate [cytosol_0] + H+ [cytosol_0] | several | 2.A.1.6.- | Photobacterium_phosphoreum_S22_bc18__testmultiplegenomes.RAST.CDS.3783 | -
D glucose transport via PEP Pyr PTS | D-Glucose [extracellular_0] + Phosphoenolpyruvate [cytosol_0] → Pyruvate [cytosol_0] + D-glucose-6-phosphate [cytosol_0] | several | - | (Photobacterium_phosphoreum_S22_bc18__testmultiplegenomes.RAST.CDS.279 or Photobacterium_phosphoreum_S22_bc18__testmultiplegenomes.RAST.CDS.280 or Photobacterium_phosphoreum_S22_bc18__testmultiplegenomes.RAST.CDS.4290) or (Photobacterium_phosphoreum_S22_bc18__testmultiplegenomes.RAST.CDS.2766 or Photobacterium_phosphoreum_S22_bc18__testmultiplegenomes.RAST.CDS.1595 or Photobacterium_phosphoreum_S22_bc18__testmultiplegenomes.RAST.CDS.3542) or Photobacterium_phosphoreum_S22_bc18__testmultiplegenomes.RAST.CDS.278 or Photobacterium_phosphoreum_S22_bc18__testmultiplegenomes.RAST.CDS.3492 or Photobacterium_phosphoreum_S22_bc18__testmultiplegenomes.RAST.CDS.281 or (Photobacterium_phosphoreum_S22_bc18__testmultiplegenomes.RAST.CDS.2766 or Photobacterium_phosphoreum_S22_bc18__testmultiplegenomes.RAST.CDS.1595 or Photobacterium_phosphoreum_S22_bc18__testmultiplegenomes.RAST.CDS.3542) | -
salicin transport via PEP:Pyr PTS | Phosphoenolpyruvate [cytosol_0] + Salicin [extracellular_0] ⇌ Pyruvate [cytosol_0] + Salicin-6P [cytosol_0] | several | - | Photobacterium_phosphoreum_S22_bc18__testmultiplegenomes.RAST.CDS.280 or Photobacterium_phosphoreum_S22_bc18__testmultiplegenomes.RAST.CDS.4290 or Photobacterium_phosphoreum_S22_bc18__testmultiplegenomes.RAST.CDS.279 | -
D-glucosamine transport via PEP:Pyr PTS | Phosphoenolpyruvate [cytosol_0] + GLUM [extracellular_0] ⇌ Pyruvate [cytosol_0] + D-Glucosamine phosphate [cytosol_0] | several | - | Photobacterium_phosphoreum_S22_bc18__testmultiplegenomes.RAST.CDS.279 or Photobacterium_phosphoreum_S22_bc18__testmultiplegenomes.RAST.CDS.280 or Photobacterium_phosphoreum_S22_bc18__testmultiplegenomes.RAST.CDS.4290 | -
D-fructose transport via PEP:Pyr PTS | Phosphoenolpyruvate [cytosol_0] + D-Fructose [extracellular_0] ⇌ Pyruvate [cytosol_0] + D-fructose-1-phosphate [cytosol_0] | several | - | Photobacterium_phosphoreum_S22_bc18__testmultiplegenomes.RAST.CDS.853 or (Photobacterium_phosphoreum_S22_bc18__testmultiplegenomes.RAST.CDS.279 or Photobacterium_phosphoreum_S22_bc18__testmultiplegenomes.RAST.CDS.280 or Photobacterium_phosphoreum_S22_bc18__testmultiplegenomes.RAST.CDS.4290) or Photobacterium_phosphoreum_S22_bc18__testmultiplegenomes.RAST.CDS.853 or Photobacterium_phosphoreum_S22_bc18__testmultiplegenomes.RAST.CDS.855 or (Photobacterium_phosphoreum_S22_bc18__testmultiplegenomes.RAST.CDS.855 or Photobacterium_phosphoreum_S22_bc18__testmultiplegenomes.RAST.CDS.4253) | -
mannitol transport via PEP:Pyr PTS | Phosphoenolpyruvate [cytosol_0] + D-Mannitol [extracellular_0] ⇌ Pyruvate [cytosol_0] + D-mannitol-1-phosphate [cytosol_0] | several | - | Photobacterium_phosphoreum_S22_bc18__testmultiplegenomes.RAST.CDS.280 or Photobacterium_phosphoreum_S22_bc18__testmultiplegenomes.RAST.CDS.4290 or Photobacterium_phosphoreum_S22_bc18__testmultiplegenomes.RAST.CDS.279 | -
maltose transport via PEP:Pyr PTS | Phosphoenolpyruvate [cytosol_0] + Maltose [extracellular_0] ⇌ Pyruvate [cytosol_0] + maltose-6-phosphate [cytosol_0] | several | - | (Photobacterium_phosphoreum_S22_bc18__testmultiplegenomes.RAST.CDS.279 or Photobacterium_phosphoreum_S22_bc18__testmultiplegenomes.RAST.CDS.280 or Photobacterium_phosphoreum_S22_bc18__testmultiplegenomes.RAST.CDS.4290) or (Photobacterium_phosphoreum_S22_bc18__testmultiplegenomes.RAST.CDS.3542 or Photobacterium_phosphoreum_S22_bc18__testmultiplegenomes.RAST.CDS.1595 or Photobacterium_phosphoreum_S22_bc18__testmultiplegenomes.RAST.CDS.2766) or (Photobacterium_phosphoreum_S22_bc18__testmultiplegenomes.RAST.CDS.2766 or Photobacterium_phosphoreum_S22_bc18__testmultiplegenomes.RAST.CDS.1595 or Photobacterium_phosphoreum_S22_bc18__testmultiplegenomes.RAST.CDS.3542) | -
sucrose transport via PEP:Pyr PTS | Phosphoenolpyruvate [cytosol_0] + Sucrose [extracellular_0] ⇌ Pyruvate [cytosol_0] + 6-Phosphosucrose [cytosol_0] | several | - | Photobacterium_phosphoreum_S22_bc18__testmultiplegenomes.RAST.CDS.280 or Photobacterium_phosphoreum_S22_bc18__testmultiplegenomes.RAST.CDS.4290 or Photobacterium_phosphoreum_S22_bc18__testmultiplegenomes.RAST.CDS.279 | -
Galactitol transport via PEP:Pyr PTS | Phosphoenolpyruvate [cytosol_0] + Dulcose [extracellular_0] ⇌ Pyruvate [cytosol_0] + Galactitol 1-phosphate [cytosol_0] | several | - | Photobacterium_phosphoreum_S22_bc18__testmultiplegenomes.RAST.CDS.279 or Photobacterium_phosphoreum_S22_bc18__testmultiplegenomes.RAST.CDS.280 or Photobacterium_phosphoreum_S22_bc18__testmultiplegenomes.RAST.CDS.4290 | -
N-Acetyl-D-glucosamine transport via PEP:Pyr PTS | Phosphoenolpyruvate [cytosol_0] + N-Acetyl-D-glucosamine [extracellular_0] ⇌ Pyruvate [cytosol_0] + N-Acetyl-D-glucosamine 6-phosphate [cytosol_0] | several | - | Photobacterium_phosphoreum_S22_bc18__testmultiplegenomes.RAST.CDS.279 or Photobacterium_phosphoreum_S22_bc18__testmultiplegenomes.RAST.CDS.280 or Photobacterium_phosphoreum_S22_bc18__testmultiplegenomes.RAST.CDS.4290 | -
arbutin transport via PEP:Pyr PTS | Phosphoenolpyruvate [cytosol_0] + Ursin [extracellular_0] ⇌ Pyruvate [cytosol_0] + Arbutin-6P [cytosol_0] | several | - | Photobacterium_phosphoreum_S22_bc18__testmultiplegenomes.RAST.CDS.280 or Photobacterium_phosphoreum_S22_bc18__testmultiplegenomes.RAST.CDS.4290 or Photobacterium_phosphoreum_S22_bc18__testmultiplegenomes.RAST.CDS.279 | -
D-sorbitol transport via PEP:Pyr PTS (periplasm) | Phosphoenolpyruvate [cytosol_0] + Sorbitol [extracellular_0] ⇌ Pyruvate [cytosol_0] + Sorbitol 6-phosphate [cytosol_0] | several | - | Photobacterium_phosphoreum_S22_bc18__testmultiplegenomes.RAST.CDS.280 or Photobacterium_phosphoreum_S22_bc18__testmultiplegenomes.RAST.CDS.4290 or Photobacterium_phosphoreum_S22_bc18__testmultiplegenomes.RAST.CDS.279 | -
D-mannose transport via PEP:Pyr PTS | Phosphoenolpyruvate [cytosol_0] + D-Mannose [extracellular_0] ⇌ Pyruvate [cytosol_0] + D-mannose-6-phosphate [cytosol_0] | several | - | (Photobacterium_phosphoreum_S22_bc18__testmultiplegenomes.RAST.CDS.4290 or Photobacterium_phosphoreum_S22_bc18__testmultiplegenomes.RAST.CDS.280 or Photobacterium_phosphoreum_S22_bc18__testmultiplegenomes.RAST.CDS.279) or Photobacterium_phosphoreum_S22_bc18__testmultiplegenomes.RAST.CDS.1870 or Photobacterium_phosphoreum_S22_bc18__testmultiplegenomes.RAST.CDS.1870 or Photobacterium_phosphoreum_S22_bc18__testmultiplegenomes.RAST.CDS.1870 | -
trehalose transport via PEP:Pyr PTS | Phosphoenolpyruvate [cytosol_0] + TRHL [extracellular_0] ⇌ Pyruvate [cytosol_0] + Trehalose 6-phosphate [cytosol_0] | several | - | Photobacterium_phosphoreum_S22_bc18__testmultiplegenomes.RAST.CDS.279 or Photobacterium_phosphoreum_S22_bc18__testmultiplegenomes.RAST.CDS.280 or Photobacterium_phosphoreum_S22_bc18__testmultiplegenomes.RAST.CDS.4290 | -
N-acetylmuramate transport via PEP:Pyr PTS (periplasm) | Phosphoenolpyruvate [cytosol_0] + N-Acetylmuramate [extracellular_0] ⇌ Pyruvate [cytosol_0] + MurNAc 6-phosphate [cytosol_0] | several | - | Photobacterium_phosphoreum_S22_bc18__testmultiplegenomes.RAST.CDS.3517 or Photobacterium_phosphoreum_S22_bc18__testmultiplegenomes.RAST.CDS.3517 | -
Mannose-6-phosphate transport via phosphate antiport (periplasm) | 2 Phosphate [cytosol_0] + D-mannose-6-phosphate [extracellular_0] ⇌ 2 Phosphate [extracellular_0] + D-mannose-6-phosphate [cytosol_0] | several | - | Photobacterium_phosphoreum_S22_bc18__testmultiplegenomes.RAST.CDS.4322 | -
Glucose-6-phosphate transport via phosphate antiport | 2 Phosphate [cytosol_0] + D-glucose-6-phosphate [extracellular_0] ⇌ 2 Phosphate [extracellular_0] + D-glucose-6-phosphate [cytosol_0] | several | - | Photobacterium_phosphoreum_S22_bc18__testmultiplegenomes.RAST.CDS.4322 | -
phosphate transport inout via three Na plus symporter | Phosphate [extracellular_0] + 3 Na+ [extracellular_0] → Phosphate [cytosol_0] + 3 Na+ [cytosol_0] | several | 2.A.58.-.- | Photobacterium_phosphoreum_S22_bc18__testmultiplegenomes.RAST.CDS.32 | -
sulfate transport in via proton symport | Sulfate [extracellular_0] + H+ [extracellular_0] ⇌ Sulfate [cytosol_0] + H+ [cytosol_0] | several | 2.A.53.-.- | Photobacterium_phosphoreum_S22_bc18__testmultiplegenomes.RAST.CDS.1619 or Photobacterium_phosphoreum_S22_bc18__testmultiplegenomes.RAST.CDS.929 or Photobacterium_phosphoreum_S22_bc18__testmultiplegenomes.RAST.CDS.370 | -
O2 transport via diffusion | O2 [extracellular_0] → O2 [cytosol_0] | several | - | unknown gene | -
Nitrate reductase cytochrome-c type (2 protons translocated) | 3 H+ [extracellular_0] + Nitrate [cytosol_0] + Cytochrome-C-red [cytosol_0] → H2O [cytosol_0] + Nitrite [cytosol_0] + Cytochrome-C-ox [cytosol_0] | several | - | (Photobacterium_phosphoreum_S22_bc18__testmultiplegenomes.RAST.CDS.1434 or Photobacterium_phosphoreum_S22_bc18__testmultiplegenomes.RAST.CDS.385) or Photobacterium_phosphoreum_S22_bc18__testmultiplegenomes.RAST.CDS.272 or Photobacterium_phosphoreum_S22_bc18__testmultiplegenomes.RAST.CDS.271 or Photobacterium_phosphoreum_S22_bc18__testmultiplegenomes.RAST.CDS.270 or Photobacterium_phosphoreum_S22_bc18__testmultiplegenomes.RAST.CDS.381 or (Photobacterium_phosphoreum_S22_bc18__testmultiplegenomes.RAST.CDS.1433 or Photobacterium_phosphoreum_S22_bc18__testmultiplegenomes.RAST.CDS.384) | -
CO2 transporter via diffusion | CO2 [extracellular_0] ⇌ CO2 [cytosol_0] | several | - | unknown gene | -
Methane Transport | Methane [extracellular_0] ⇌ Methane [cytosol_0] | several | - | unknown gene | -
Proton sodium antiport | 2 H+ [cytosol_0] + Na+ [extracellular_0] ⇌ 2 H+ [extracellular_0] + Na+ [cytosol_0] | several | - | Photobacterium_phosphoreum_S22_bc18__testmultiplegenomes.RAST.CDS.1025 or Photobacterium_phosphoreum_S22_bc18__testmultiplegenomes.RAST.CDS.1961 or Photobacterium_phosphoreum_S22_bc18__testmultiplegenomes.RAST.CDS.2647 or Photobacterium_phosphoreum_S22_bc18__testmultiplegenomes.RAST.CDS.932 or Photobacterium_phosphoreum_S22_bc18__testmultiplegenomes.RAST.CDS.2613 or Photobacterium_phosphoreum_S22_bc18__testmultiplegenomes.RAST.CDS.33 or Photobacterium_phosphoreum_S22_bc18__testmultiplegenomes.RAST.CDS.327 or Photobacterium_phosphoreum_S22_bc18__testmultiplegenomes.RAST.CDS.325 or Photobacterium_phosphoreum_S22_bc18__testmultiplegenomes.RAST.CDS.328 or Photobacterium_phosphoreum_S22_bc18__testmultiplegenomes.RAST.CDS.326 or Photobacterium_phosphoreum_S22_bc18__testmultiplegenomes.RAST.CDS.4162 or (Photobacterium_phosphoreum_S22_bc18__testmultiplegenomes.RAST.CDS.2228 or Photobacterium_phosphoreum_S22_bc18__testmultiplegenomes.RAST.CDS.2227) or Photobacterium_phosphoreum_S22_bc18__testmultiplegenomes.RAST.CDS.4182 | -
hydrogen transport via diffusion (extracellular to periplasm) | H2 [cytosol_0] ⇌ H2 [extracellular_0] | several | - | unknown gene | -
H2Ot5 | H2O [extracellular_0] ⇌ H2O [cytosol_0] | several | - | Photobacterium_phosphoreum_S22_bc18__testmultiplegenomes.RAST.CDS.1533 | -
D galactose transport via ABC system | H2O [cytosol_0] + ATP [cytosol_0] + Galactose [extracellular_0] → ADP [cytosol_0] + Phosphate [cytosol_0] + H+ [cytosol_0] + Galactose [cytosol_0] | several | - | (Photobacterium_phosphoreum_S22_bc18__testmultiplegenomes.RAST.CDS.3781 or Photobacterium_phosphoreum_S22_bc18__testmultiplegenomes.RAST.CDS.3780) or Photobacterium_phosphoreum_S22_bc18__testmultiplegenomes.RAST.CDS.3779 or Photobacterium_phosphoreum_S22_bc18__testmultiplegenomes.RAST.CDS.3778 | -
D-galactose transport in via proton symport | H+ [extracellular_0] + Galactose [extracellular_0] ⇌ H+ [cytosol_0] + Galactose [cytosol_0] | several | - | Photobacterium_phosphoreum_S22_bc18__testmultiplegenomes.RAST.CDS.3987 or Photobacterium_phosphoreum_S22_bc18__testmultiplegenomes.RAST.CDS.3079 | -
Transport of succinate extracellular | Succinate [extracellular_0] + H+ [extracellular_0] ⇌ Succinate [cytosol_0] + H+ [cytosol_0] | several | 2.A.56.-.- | Photobacterium_phosphoreum_S22_bc18__testmultiplegenomes.RAST.CDS.621 or Photobacterium_phosphoreum_S22_bc18__testmultiplegenomes.RAST.CDS.1622 or Photobacterium_phosphoreum_S22_bc18__testmultiplegenomes.RAST.CDS.2783 | -
L-methionine R-oxide transport via ABC system | H2O [cytosol_0] + ATP [cytosol_0] + L-methionine R-oxide [extracellular_0] → ADP [cytosol_0] + Phosphate [cytosol_0] + H+ [cytosol_0] + L-methionine R-oxide [cytosol_0] | several | - | Photobacterium_phosphoreum_S22_bc18__testmultiplegenomes.RAST.CDS.1991 and Photobacterium_phosphoreum_S22_bc18__testmultiplegenomes.RAST.CDS.1990 | -
Lead (Pb+2) ABC transporter | H2O [cytosol_0] + ATP [cytosol_0] + Pb [cytosol_0] → ADP [cytosol_0] + Phosphate [cytosol_0] + H+ [cytosol_0] + Pb [extracellular_0] | several | - | Photobacterium_phosphoreum_S22_bc18__testmultiplegenomes.RAST.CDS.1579 or Photobacterium_phosphoreum_S22_bc18__testmultiplegenomes.RAST.CDS.1916 or Photobacterium_phosphoreum_S22_bc18__testmultiplegenomes.RAST.CDS.1917 | -
phosphate ABC transporter permease protein | PPi [cytosol_0] + H+ [cytosol_0] → PPi [extracellular_0] + H+ [extracellular_0] | several | - | Photobacterium_phosphoreum_S22_bc18__testmultiplegenomes.RAST.CDS.2964 | -
Transport of putrescine extracellular | H+ [extracellular_0] + Putrescine [extracellular_0] → H+ [cytosol_0] + Putrescine [cytosol_0] | several | - | Photobacterium_phosphoreum_S22_bc18__testmultiplegenomes.RAST.CDS.570 or Photobacterium_phosphoreum_S22_bc18__testmultiplegenomes.RAST.CDS.2521 or Photobacterium_phosphoreum_S22_bc18__testmultiplegenomes.RAST.CDS.2518 or Photobacterium_phosphoreum_S22_bc18__testmultiplegenomes.RAST.CDS.2515 | -
putrescine/ornithine antiporter (periplasm) | Ornithine [cytosol_0] + Putrescine [extracellular_0] ⇌ Ornithine [extracellular_0] + Putrescine [cytosol_0] | several | - | Photobacterium_phosphoreum_S22_bc18__testmultiplegenomes.RAST.CDS.2515 or Photobacterium_phosphoreum_S22_bc18__testmultiplegenomes.RAST.CDS.570 or Photobacterium_phosphoreum_S22_bc18__testmultiplegenomes.RAST.CDS.2518 or Photobacterium_phosphoreum_S22_bc18__testmultiplegenomes.RAST.CDS.2521 | -
arginine/ornithine antiporter (periplasm) | L-Arginine [extracellular_0] + Ornithine [cytosol_0] ⇌ L-Arginine [cytosol_0] + Ornithine [extracellular_0] | several | - | Photobacterium_phosphoreum_S22_bc18__testmultiplegenomes.RAST.CDS.1200 or Photobacterium_phosphoreum_S22_bc18__testmultiplegenomes.RAST.CDS.3448 or Photobacterium_phosphoreum_S22_bc18__testmultiplegenomes.RAST.CDS.2989 | -
ARGt2 | H+ [extracellular_0] + L-Arginine [extracellular_0] ⇌ H+ [cytosol_0] + L-Arginine [cytosol_0] | several | - | unknown gene | -
Cadmium translocating P type ATPase | H2O [cytosol_0] + ATP [cytosol_0] + Cd2+ [cytosol_0] → ADP [cytosol_0] + Phosphate [cytosol_0] + H+ [cytosol_0] + Cd2+ [extracellular_0] | several | 3.6.3.3, 3.6.3.46, 3.A.3.-.- | Photobacterium_phosphoreum_S22_bc18__testmultiplegenomes.RAST.CDS.1917 or Photobacterium_phosphoreum_S22_bc18__testmultiplegenomes.RAST.CDS.1579 or Photobacterium_phosphoreum_S22_bc18__testmultiplegenomes.RAST.CDS.1916 | -
Cob(1)alamin transport via ABC system (periplasm) | H2O [cytosol_0] + ATP [cytosol_0] + Cbl [extracellular_0] → ADP [cytosol_0] + Phosphate [cytosol_0] + H+ [cytosol_0] + Cbl [cytosol_0] | several | 3.6.3.33 | Photobacterium_phosphoreum_S22_bc18__testmultiplegenomes.RAST.CDS.2732 or Photobacterium_phosphoreum_S22_bc18__testmultiplegenomes.RAST.CDS.3037 or Photobacterium_phosphoreum_S22_bc18__testmultiplegenomes.RAST.CDS.796 or Photobacterium_phosphoreum_S22_bc18__testmultiplegenomes.RAST.CDS.797 | -
Succintate transport via proton symport (3 H) | Succinate [extracellular_0] + 3 H+ [extracellular_0] → Succinate [cytosol_0] + 3 H+ [cytosol_0] | several | - | Photobacterium_phosphoreum_S22_bc18__testmultiplegenomes.RAST.CDS.1622 or Photobacterium_phosphoreum_S22_bc18__testmultiplegenomes.RAST.CDS.2783 | -
Urea-ABC transport | H2O [cytosol_0] + ATP [cytosol_0] + Urea [extracellular_0] → ADP [cytosol_0] + Phosphate [cytosol_0] + H+ [cytosol_0] + Urea [cytosol_0] | several | - | Photobacterium_phosphoreum_S22_bc18__testmultiplegenomes.RAST.CDS.1712 or Photobacterium_phosphoreum_S22_bc18__testmultiplegenomes.RAST.CDS.1714 or Photobacterium_phosphoreum_S22_bc18__testmultiplegenomes.RAST.CDS.1711 or Photobacterium_phosphoreum_S22_bc18__testmultiplegenomes.RAST.CDS.1710 or Photobacterium_phosphoreum_S22_bc18__testmultiplegenomes.RAST.CDS.1713 | -
calcium transport in/out via proton antiporter | Ca2+ [cytosol_0] + H+ [extracellular_0] ⇌ Ca2+ [extracellular_0] + H+ [cytosol_0] | several | 2.A.19.-.- | Photobacterium_phosphoreum_S22_bc18__testmultiplegenomes.RAST.CDS.2258 | -
glycerol-3-phosphate transport in via proton symport | H+ [extracellular_0] + Glycerol-3-phosphate [extracellular_0] ⇌ H+ [cytosol_0] + Glycerol-3-phosphate [cytosol_0] | several | - | Photobacterium_phosphoreum_S22_bc18__testmultiplegenomes.RAST.CDS.2488 | -
L-arabinose transport via proton symport | H+ [extracellular_0] + L-Arabinose [extracellular_0] ⇌ H+ [cytosol_0] + L-Arabinose [cytosol_0] | several | - | Photobacterium_phosphoreum_S22_bc18__testmultiplegenomes.RAST.CDS.3987 | -
oligopeptide transporting ATPase | H2O [cytosol_0] + ATP [cytosol_0] + Cys-Gly [extracellular_0] → ADP [cytosol_0] + Phosphate [cytosol_0] + H+ [cytosol_0] + Cys-Gly [cytosol_0] | several | 3.6.3.23, 3.A.1.5.- | Photobacterium_phosphoreum_S22_bc18__testmultiplegenomes.RAST.CDS.2548 or Photobacterium_phosphoreum_S22_bc18__testmultiplegenomes.RAST.CDS.2550 or Photobacterium_phosphoreum_S22_bc18__testmultiplegenomes.RAST.CDS.2551 | -
nickel transport via ABC system | H2O [cytosol_0] + ATP [cytosol_0] + Ni2+ [extracellular_0] → ADP [cytosol_0] + Phosphate [cytosol_0] + H+ [cytosol_0] + Ni2+ [cytosol_0] | several | 3.6.3.24, 7.2.2.i | Photobacterium_phosphoreum_S22_bc18__testmultiplegenomes.RAST.CDS.4276 or Photobacterium_phosphoreum_S22_bc18__testmultiplegenomes.RAST.CDS.2549 | -
potassium irreversible transport via proton symporter | H+ [extracellular_0] + K+ [extracellular_0] ⇌ H+ [cytosol_0] + K+ [cytosol_0] | several | 2.A.37.-.- | Photobacterium_phosphoreum_S22_bc18__testmultiplegenomes.RAST.CDS.2629 or Photobacterium_phosphoreum_S22_bc18__testmultiplegenomes.RAST.CDS.3069 or (Photobacterium_phosphoreum_S22_bc18__testmultiplegenomes.RAST.CDS.2628 or Photobacterium_phosphoreum_S22_bc18__testmultiplegenomes.RAST.CDS.2564) | -
NMN permease (periplasm) | Nicotinamide ribonucleotide [extracellular_0] ⇌ Nicotinamide ribonucleotide [cytosol_0] | several | - | Photobacterium_phosphoreum_S22_bc18__testmultiplegenomes.RAST.CDS.3408 | -
nonpolar amino acid transporting ATPase | H2O [cytosol_0] + ATP [cytosol_0] + L-Methionine [extracellular_0] → ADP [cytosol_0] + Phosphate [cytosol_0] + L-Methionine [cytosol_0] + H+ [cytosol_0] | several | 3.6.3.22 | (Photobacterium_phosphoreum_S22_bc18__testmultiplegenomes.RAST.CDS.1991 and Photobacterium_phosphoreum_S22_bc18__testmultiplegenomes.RAST.CDS.1990) or (Photobacterium_phosphoreum_S22_bc18__testmultiplegenomes.RAST.CDS.1989 or Photobacterium_phosphoreum_S22_bc18__testmultiplegenomes.RAST.CDS.4076) | -
zinc transport via ABC system | H2O [cytosol_0] + ATP [cytosol_0] + Zn2+ [extracellular_0] → ADP [cytosol_0] + Phosphate [cytosol_0] + Zn2+ [cytosol_0] + H+ [cytosol_0] | several | 3.A.1.15.-, 7.2.2.s | (Photobacterium_phosphoreum_S22_bc18__testmultiplegenomes.RAST.CDS.451 or Photobacterium_phosphoreum_S22_bc18__testmultiplegenomes.RAST.CDS.4030) or (Photobacterium_phosphoreum_S22_bc18__testmultiplegenomes.RAST.CDS.449 or Photobacterium_phosphoreum_S22_bc18__testmultiplegenomes.RAST.CDS.4031) or (Photobacterium_phosphoreum_S22_bc18__testmultiplegenomes.RAST.CDS.4135 and (Photobacterium_phosphoreum_S22_bc18__testmultiplegenomes.RAST.CDS.450 or Photobacterium_phosphoreum_S22_bc18__testmultiplegenomes.RAST.CDS.4032)) | -
Hexadecanoate transport via proton symport | H+ [extracellular_0] + Palmitate [extracellular_0] ⇌ H+ [cytosol_0] + Palmitate [cytosol_0] | several | - | Photobacterium_phosphoreum_S22_bc18__testmultiplegenomes.RAST.CDS.337 or Photobacterium_phosphoreum_S22_bc18__testmultiplegenomes.RAST.CDS.335 or Photobacterium_phosphoreum_S22_bc18__testmultiplegenomes.RAST.CDS.1692 or Photobacterium_phosphoreum_S22_bc18__testmultiplegenomes.RAST.CDS.1327 | -
Transport of deoxycytidine extracellular | H+ [extracellular_0] + Deoxycytidine [extracellular_0] ⇌ H+ [cytosol_0] + Deoxycytidine [cytosol_0] | several | - | Photobacterium_phosphoreum_S22_bc18__testmultiplegenomes.RAST.CDS.1458 or Photobacterium_phosphoreum_S22_bc18__testmultiplegenomes.RAST.CDS.1494 or Photobacterium_phosphoreum_S22_bc18__testmultiplegenomes.RAST.CDS.79 or Photobacterium_phosphoreum_S22_bc18__testmultiplegenomes.RAST.CDS.3305 | -
melibiose transport in via symport | H+ [extracellular_0] + Melibiose [extracellular_0] ⇌ H+ [cytosol_0] + Melibiose [cytosol_0] | several | - | Photobacterium_phosphoreum_S22_bc18__testmultiplegenomes.RAST.CDS.4642 or Photobacterium_phosphoreum_S22_bc18__testmultiplegenomes.RAST.CDS.1181 or Photobacterium_phosphoreum_S22_bc18__testmultiplegenomes.RAST.CDS.4641 | -
SERt2 | L-Serine [extracellular_0] + H+ [extracellular_0] ⇌ L-Serine [cytosol_0] + H+ [cytosol_0] | several | 2.A.42.-.- | Photobacterium_phosphoreum_S22_bc18__testmultiplegenomes.RAST.CDS.847 or Photobacterium_phosphoreum_S22_bc18__testmultiplegenomes.RAST.CDS.625 or Photobacterium_phosphoreum_S22_bc18__testmultiplegenomes.RAST.CDS.374 or Photobacterium_phosphoreum_S22_bc18__testmultiplegenomes.RAST.CDS.1798 or Photobacterium_phosphoreum_S22_bc18__testmultiplegenomes.RAST.CDS.1925 | -

Subsystem: Transport